One subsystem of EMBL GEMs Haloglycomyces albus DSM 45210, a genome-scale metabolic model of Haloglycomyces albus DSM 45210: 3 reactions and 3 genes.
The model file names no subsystems; reactions are grouped by the subsystem or pathway that their identifiers have in BiGG, VMH, KEGG or MetaCyc, so a group may be only a fragment of its pathway.

1. Fatty acid  CoA ligase  hexadecanoate, EC 6.2.1.3
   ATP + Coenzyme A + Hexadecanoate (n-C16:0) -> AMP + Palmitoyl-CoA (n-C16:0CoA) + Diphosphate  (cytosol)
   Genes: WP_025274631.1 or WP_025274889.1 or WP_029767924.1

2. Fatty acid  CoA ligase  hexadecenoate
   ATP + Coenzyme A + Hexadecenoate (n-C16:1) -> AMP + Hexadecenoyl-CoA (n-C16:1CoA) + Diphosphate  (cytosol)
   Genes: WP_025274631.1 or WP_029767924.1

3. Fatty acid  CoA ligase  octadecenoate
   ATP + Coenzyme A + Octadecenoate (n-C18:1) -> AMP + Octadecenoyl-CoA (n-C18:1CoA) + Diphosphate  (cytosol)
   Genes: WP_025274631.1 or WP_029767924.1

Subsystem: Fatty acid activation